A KEGG organism pathway
Organism: Rhodocytophaga rosea (Prokaryotes > Bacteria > Bacteroidota > Rhodocytophaga)
Projected from a reference pathway through KEGG orthologs, so not all of it need apply to this organism.

[Genes]
- GXP67_30855: exo-alpha-sialidase [K01186; EC 3.2.1.18]
- GXP67_21280: hypothetical protein [K01190; EC 3.2.1.23]
- GXP67_13350: family 20 glycosylhydrolase [K12373; EC 3.2.1.52]
- GXP67_17715: family 20 glycosylhydrolase [K12373; EC 3.2.1.52]
- GXP67_34835: hypothetical protein [K01191; EC 3.2.1.24]
- GXP67_33500: alpha-L-fucosidase [K01206; EC 3.2.1.51]
- GXP67_12430: glycoside hydrolase family 95 protein [K15923; EC 3.2.1.51]
- GXP67_25380: glycoside hydrolase family 95 protein [K15923; EC 3.2.1.51]
- GXP67_35990: glycoside hydrolase family 95 protein [K15923; EC 3.2.1.51]
- GXP67_21620: N(4)-(beta-N-acetylglucosaminyl)-L-asparaginase [K01444; EC 3.5.1.26]
- GXP67_02265: hypothetical protein [K01201; EC 3.2.1.45]

This pathway is Other glycan degradation - Rhodocytophaga rosea.
KEGG pathway rhoz00511
Class: Metabolism > Glycan biosynthesis and metabolism
